One subsystem of Gut microbiome atlas model msp_1159, a genome-scale metabolic model of unclassified Collinsella (metagenomic species pangenome msp_1159): 12 reactions.
The model file names no subsystems; reactions are grouped by the subsystem or pathway that their identifiers have in BiGG, VMH, KEGG or MetaCyc, so a group may be only a fragment of its pathway.

1. Hexosaminidase, EC 3.2.1.52
   H2O + Chitobiose -> 2 N-Acetyl-D-glucosamine  (cytosol)

2. N-Acetyl-D-glucosamine-6-phosphate amidohydrolase, EC 3.5.1.25
   H2O + N-Acetyl-D-glucosamine 6-phosphate -> Acetate + D-Glucosamine phosphate  (cytosol)

3. D-Glucosamine-6-phosphate ketol-isomerase(deaminating), EC 3.5.99.6
   H2O + D-Glucosamine phosphate <-> NH3 + D-fructose-6-phosphate  (cytosol)

4. D-Glucosamine 1-phosphate 1,6-phosphomutase, EC 5.4.2.10, 5.4.2.2
   D-Glucosamine1-phosphate <-> D-Glucosamine phosphate  (cytosol)

5. Acetyl-CoA:D-glucosamine-1-phosphate N-acetyltransferase, EC 2.3.1.157, 2.3.1.4
   Acetyl-CoA + D-Glucosamine1-phosphate -> CoA + H+ + N-Acetyl-D-glucosamine1-phosphate  (cytosol)

6. UTP:N-acetyl-alpha-D-glucosamine-1-phosphate uridylyltransferase, EC 2.7.7.23
   UTP + N-Acetyl-D-glucosamine1-phosphate <-> PPi + UDP-N-acetylglucosamine  (cytosol)

7. UDP-N-acetyl-D-glucosamine 4-epimerase, EC 5.1.3.7
   UDP-N-acetylglucosamine <-> UDP-N-acetyl-D-galactosamine  (cytosol)

8. UDP-N-acetyl-D-glucosamine 2-epimerase, EC 5.1.3.14
   UDP-N-acetylglucosamine <-> UDP-N-acetyl-D-mannosamine  (cytosol)

9. rxn01953, EC 3.1.4.-, 5.1.3.14
   H2O + UDP-N-acetyl-D-mannosamine -> UDP + N-Acetyl-D-mannosamine  (cytosol)

10. Phosphoenolpyruvate:UDP-N-acetyl-D-glucosamine, EC 2.5.1.7
   UDP-N-acetylglucosamine + Phosphoenolpyruvate <-> Phosphate + H+ + UDP-N-acetylglucosamine enolpyruvate  (cytosol)

11. UDP-N-acetylmuramate:NADP+ oxidoreductase, EC 1.1.1.158
   NADH + H+ + UDP-N-acetylglucosamine enolpyruvate -> NAD + UDP-MurNAc  (cytosol)

12. UDP-N-acetylmuramate:NADP+ oxidoreductase, EC 1.1.1.158
   NADPH + H+ + UDP-N-acetylglucosamine enolpyruvate -> NADP + UDP-MurNAc  (cytosol)

Subsystem: Amino sugar and nucleotide sugar metabolism